Cornified envelope formation - Cyclopterus lumpus (lumpfish)
KEGG pathway clum04382
Organism: Cyclopterus lumpus (lumpfish) (Eukaryotes > Animals > Fishes > other Teleostei)
Genes are placed on KEGG's reference pathway by orthology. The organism may not use every step.
Class: Organismal Systems > Development and regeneration

[Interactions and regulation (reference wiring, genes placed by orthology)]
  Ultra-long-chain omega-hydroxy fatty acid binds the complex of 117730248 [KRT2] group (117730248 [KRT2], 117730249 [KRT2], si:dkey-222f2.1, 117730894 [KRT2], 117730895 [KRT2], 117733161 [KRT2], 117733164 [KRT2], 117733380 [KRT2], 117742604 [KRT2]) + dsg2.1/117746658 [DSG2].

[Genes]
  sptlc2b (117727108): serine palmitoyltransferase 2b [K00654; EC 2.3.1.50]
  sptlc1 (117740709): serine palmitoyltransferase 1 [K00654; EC 2.3.1.50]
  sptlc3 (117744173): serine palmitoyltransferase 3 isoform X1 [K00654; EC 2.3.1.50]
  117751421: LOW QUALITY PROTEIN: serine palmitoyltransferase 2-like [K00654; EC 2.3.1.50]
  ugcg (117740838): ceramide glucosyltransferase [K00720; EC 2.4.1.80]
  gba1 (117745013): glucosylceramidase [K01201; EC 3.2.1.45]
  furinb (117731982): furin (paired basic amino acid cleaving enzyme) b isoform X1 [K01349; EC 3.4.21.75]
  furina (117747828): furin (paired basic amino acid cleaving enzyme) a [K01349; EC 3.4.21.75]
  zgc:136872 (117725453): calpain-1 catalytic subunit [K01367; EC 3.4.22.52]
  capn1b (117730292): calpain-1 catalytic subunit b [K01367; EC 3.4.22.52]
  117743049: calpain-1 [K01367; EC 3.4.22.52]
  117744466: calpain-1 [K01367; EC 3.4.22.52]
  capn1 (117747843): calpain-1 catalytic subunit isoform X1 [K01367; EC 3.4.22.52]
  blmh (117741254): bleomycin hydrolase [K01372; EC 3.4.22.40]
  padi2 (117731463): protein-arginine deiminase [K01481; EC 3.5.3.15]
  hal (117732811): histidine ammonia-lyase [K01745; EC 4.3.1.3]
  ppp2r1bb (117741228): serine/threonine-protein phosphatase 2A 65 kDa regulatory subunit A beta isoform [K03456]
  ppp2r2ca (117733363): protein phosphatase 2, regulatory subunit B, gamma a [K04354]
  ppp2r2aa (117736251): serine/threonine-protein phosphatase 2A 55 kDa regulatory subunit B alpha isoform [K04354]
  ppp2r2ba (117737350): LOW QUALITY PROTEIN: serine/threonine-protein phosphatase 2A 55 kDa regulatory subunit B beta isoform [K04354]
  117737758: serine/threonine-protein phosphatase 2A 55 kDa regulatory subunit B beta isoform isoform X1 [K04354]
  ppp2r2ab (117740441): serine/threonine-protein phosphatase 2A 55 kDa regulatory subunit B alpha isoform isoform X1 [K04354]
  ppp2r2d (117743924): serine/threonine-protein phosphatase 2A 55 kDa regulatory subunit B delta isoform [K04354]
  117736039: serine/threonine-protein phosphatase 2A catalytic subunit beta isoform [K04382; EC 3.1.3.16]
  117737713: serine/threonine-protein phosphatase 2A catalytic subunit alpha isoform-like [K04382; EC 3.1.3.16]
  ppp2cab (117742883): serine/threonine-protein phosphatase 2A catalytic subunit alpha isoform [K04382; EC 3.1.3.16]
  kdsr (117746737): 3-dehydrosphinganine reductase [K04708; EC 1.1.1.102]
  abca12 (117750074): ATP-binding cassette sub-family A member 12 isoform X1 [K05646]
  tjp1b (117732189): tight junction protein ZO-1 isoform X1 [K05701]
  tjp1a (117748531): LOW QUALITY PROTEIN: tight junction protein ZO-1 [K05701]
  si:dkey-221l4.11 (117725305): claudin-23 [K06087]
  117727147: claudin [K06087]
  117729712: claudin [K06087]
  117729814: claudin [K06087]
  117729855: claudin [K06087]
  cldn34a (117730016): claudin-34 [K06087]
  cldn19 (117731012): claudin-19 [K06087]
  117733567: claudin [K06087]
  cldnk (117734517): claudin k [K06087]
  cldni (117734640): claudin i [K06087]
  si:dkey-98f17.3 (117736768): putative claudin-24 [K06087]
  cldn5a (117736947): claudin 5a [K06087]
  117739460: claudin [K06087]
  cldn10a (117740352): claudin-10a [K06087]
  cldn5b (117740363): claudin-5b [K06087]
  cldn23a (117740509): claudin-23 [K06087]
  117741290: claudin [K06087]
  117741301: claudin [K06087]
  cldnf (117741325): claudin f [K06087]
  117741345: claudin [K06087]
  117741393: claudin [K06087]
  117741394: claudin [K06087]
  zgc:110333 (117741511): claudin-8 [K06087]
  cldnj (117741556): claudin j [K06087]
  117741565: claudin [K06087]
  117741697: claudin [K06087]
  117741926: claudin [K06087]
  117741939: claudin [K06087]
  cldn8 (117741999): claudin-8 [K06087]
  117742427: claudin [K06087]
  117742522: claudin [K06087]
  117742523: claudin [K06087]
  117742525: claudin [K06087]
  117742534: claudin [K06087]
  117742558: claudin [K06087]
  117742980: claudin [K06087]
  117743008: claudin [K06087]
  117743009: claudin [K06087]
  117743143: claudin [K06087]
  117743195: claudin [K06087]
  117743223: claudin [K06087]
  cldn2 (117743273): claudin-2 [K06087]
  si:ch211-181l5.2 (117744932): claudin-10 [K06087]
  117744948: claudin [K06087]
  cldn12 (117745215): claudin-12 [K06087]
  cldn18 (117745983): claudin-18 [K06087]
  117746575: claudin [K06087]
  117746583: claudin [K06087]
  cldn1 (117746638): claudin-1 [K06087]
  cldn15la (117746807): claudin 15-like a [K06087]
  cldn7a (117747817): claudin-7-A [K06087]
  cldn15a (117747858): claudin-15a [K06087]
  cldn11b (117749744): claudin-11b [K06087]
  117750169: claudin [K06087]
  117750486: claudin [K06087]
  117750636: claudin [K06087]
  cldn10l2 (117750659): claudin [K06087]
  cldn11a (117751143): claudin-11a [K06087]
  si:ch73-61d6.3 (117729798): occludin [K06088]
  oclnb (117736939): occludin b [K06088]
  oclna (117740940): occludin [K06088]
  ocln1 (117746803): occludin [K06088]
  col4a3 (117741944): collagen type IV alpha [K06237]
  col4a4 (117741957): collagen type IV alpha [K06237]
  117746315: collagen type IV alpha [K06237]
  col4a6 (117747481): collagen type IV alpha [K06237]
  col4a5 (117747482): collagen type IV alpha [K06237]
  col4a2 (117750560): collagen type IV alpha [K06237]
  col4a1 (117750562): collagen type IV alpha [K06237]
  lama5 (117733850): laminin, alpha 3/5 [K06240]
  117746094: laminin, alpha 3/5 [K06240]
  si:ch1073-15f12.3 (117731332): laminin, beta 3 [K06244]
  lamc2 (117746424): laminin, gamma 2 [K06246]
  117737223: integrin alpha 6 [K06485]
  117746925: integrin alpha 6 [K06485]
  itga6a (117751025): integrin alpha-6 isoform X1 [K06485]
  itgb4 (117748684): integrin beta 4 [K06525]
  dsg2.1 (117729988): desmoglein 2 [K07597]
  117746658: desmoglein 2 [K07597]
  krt94 (117729949): keratin 94 [K07604]
  117731206: keratin, type I cytoskeletal 18-like [K07604]
  117733359: keratin, type I cytoskeletal 18-like [K07604]
  117733902: keratin, type I cytoskeletal 20-like [K07604]
  117733909: keratin, type I cytoskeletal 13-like isoform X1 [K07604]
  117734659: keratin, type I cytoskeletal 13-like [K07604]
  117734701: keratin, type I cytoskeletal 13-like [K07604]
  117734702: keratin, type I cytoskeletal 13-like [K07604]
  117734704: LOW QUALITY PROTEIN: keratin, type I cytoskeletal 20-like [K07604]
  krt1-c5 (117736239): keratin, type 1, gene c5 [K07604]
  krt97 (117736342): keratin 97 isoform X1 [K07604]
  117738705: LOW QUALITY PROTEIN: keratin, type I cytoskeletal 13-like [K07604]
  117738773: LOW QUALITY PROTEIN: keratin, type I cytoskeletal 13-like [K07604]
  krt98 (117738856): keratin 98 [K07604]
  si:ch211-243g18.2 (117740980): keratin, type I cytoskeletal 18 [K07604]
  117742568: keratin, type I cytoskeletal 18-like [K07604]
  117730248: keratin, type II cytoskeletal 8-like [K07605]
  117730249: keratin, type II cytoskeletal 8-like [K07605]
  si:dkey-222f2.1 (117730696): keratin, type II cytoskeletal 8 [K07605]
  117730894: keratin, type II cytoskeletal 8-like [K07605]
  117730895: keratin, type II cytoskeletal 8-like [K07605]
  117733161: keratin, type II cytoskeletal cochleal-like [K07605]
  117733164: intermediate filament protein ON3-like [K07605]
  117733380: intermediate filament protein ON3-like [K07605]
  117742604: keratin, type II cytoskeletal 8-like isoform X1 [K07605]
  st14b (117733075): suppressor of tumorigenicity protein 14 [K08670; EC 3.4.21.109]
  st14a (117741887): suppressor of tumorigenicity protein 14 [K08670; EC 3.4.21.109]
  st14 (117745267): suppressor of tumorigenicity protein 14 [K08670; EC 3.4.21.109]
  pcsk6 (117726050): proprotein convertase subtilisin/kexin type 6 [K08672; EC 3.4.21.-]
  ephx2 (117740995): bifunctional epoxide hydrolase 2 [K08726; EC 3.3.2.10, 3.1.3.76]
  117733745: LOW QUALITY PROTEIN: long-chain fatty acid transport protein 1-like [K08745; EC 6.2.1.-]
  slc27a1a (117735123): long-chain fatty acid transport protein 1a [K08745; EC 6.2.1.-]
  slc27a4 (117740194): long-chain fatty acid transport protein 4 [K08745; EC 6.2.1.-]
  jupa (117729515): junction plakoglobin [K10056]
  jupb (117734891): junction plakoglobin [K10056]
  elovl1b (117729440): elongation of very long chain fatty acids protein 1 [K10247; EC 2.3.1.199]
  elovl1a (117746887): elongation of very long chain fatty acids protein 1 [K10247; EC 2.3.1.199]
  117727264: elongation of very long chain fatty acids protein 4 [K10249; EC 2.3.1.199]
  117729167: elongation of very long chain fatty acids protein 4 [K10249; EC 2.3.1.199]
  elovl4a (117745721): elongation of very long chain fatty acids protein 4 [K10249; EC 2.3.1.199]
  elovl8a (117746292): elongation of very long chain fatty acids protein 4 [K10249; EC 2.3.1.199]
  117746170: desmoplakin-like isoform X1 [K10381]
  evplb (117735475): envoplakin [K10383]
  evpla (117737412): envoplakin a [K10383]
  ppl (117735107): periplakin [K10386]
  pkp1b (117730393): plakophilin-1 [K10387]
  pkp1a (117733434): plakophilin-1 [K10387]
  117728001: plectin-like isoform X1 [K10388]
  pleca (117738847): plectin [K10388]
  ppp2r3b (117750190): serine/threonine-protein phosphatase 2A regulatory subunit B'' subunit beta isoform X1 [K11583]
  ppp2r3c (117751263): serine/threonine-protein phosphatase 2A regulatory subunit B'' subunit gamma [K11583]
  ppp2r5cb (117727017): protein phosphatase 2, regulatory subunit B', gamma b isoform X1 [K11584]
  ppp2r5a (117727087): serine/threonine-protein phosphatase 2A 56 kDa regulatory subunit alpha isoform isoform X1 [K11584]
  ppp2r5d (117744089): serine/threonine-protein phosphatase 2A 56 kDa regulatory subunit delta isoform isoform X1 [K11584]
  ppp2r5b (117747693): serine/threonine-protein phosphatase 2A 56 kDa regulatory subunit beta isoform [K11584]
  ppp2r5eb (117751191): protein phosphatase 2, regulatory subunit B', epsilon isoform X1 [K11584]
  ppp2r5ca (117751271): serine/threonine-protein phosphatase 2A 56 kDa regulatory subunit gamma isoform isoform X1 [K11584]
  pkp2 (117725907): plakophilin 2 [K12642]
  abhd5a (117728351): abhydrolase domain-containing protein 5 [K13699; EC 2.3.1.51]
  117739275: abhydrolase domain-containing protein 5 [K13699; EC 2.3.1.51]
  col7a1 (117731322): collagen type VII alpha [K16628]
  gba2 (117747651): non-lysosomal glucosylceramidase [K17108; EC 3.2.1.45]
  s100a10a (117739540): protein S100-A10a isoform X1 [K17274]
  s100a10b (117745318): protein S100-A10b [K17274]
  117727281: hydroperoxide isomerase ALOXE3-like [K18684; EC 4.2.1.152, 5.4.4.7]
  117727394: hydroperoxide isomerase ALOXE3-like [K18684; EC 4.2.1.152, 5.4.4.7]
  s100s (117739259): protein S100-A1 [K23758]
  s100a1 (117745163): protein S100-A1 [K23758]
  s100t (117745206): protein S100-A1 [K23758]
  117738972: protein S100-A4 [K23761]
  s100a11 (117739260): protein S100-A11/13 [K23765]
  117745261: protein S100-A11/13 [K23765]
  s100u (117739258): protein S100-A16 [K23768]
  si:ch211-105c13.3 (117745869): protein S100-A16 [K23768]
  cers3a (117728780): very-long-chain ceramide synthase / ultra-long-chain ceramide synthase [K24622; EC 2.3.1.297, 2.3.1.298]
  117731395: kazrin [K28344]
  kazna (117732972): kazrin [K28344]
  117728160: plakophilin 3 [K28841]
  pkp3a (117732462): plakophilin 3 [K28841]
